Arabinogalactan biosynthesis - Mycobacterium - Corynebacterium guangdongense
KEGG pathway cgf00572
Organism: Corynebacterium guangdongense (Prokaryotes > Bacteria > Actinomycetota > Corynebacterium)
Derived from the reference map by orthology, which does not show that the pathway is active here.
Class: Metabolism > Glycan biosynthesis and metabolism

[Galactofuranan biosynthesis, decaprenyl phosphate + UDP-GlcNAc (+ dTDP-Rha/UDP-Galf) => GL-5 (module M00888, complete in this genome)]
1) Decaprenol phosphate + UDP-N-acetyl-D-glucosamine => GlcNAc-pyrophosphoryldecaprenol. UDP-N-acetyl-D-glucosamine + Decaprenol phosphate <=> UMP + GlcNAc-pyrophosphoryldecaprenol (R12075, EC 2.7.8.35). Catalysed by UDP-GlcNAc:undecaprenyl-phosphate/decaprenyl-phosphate GlcNAc-1-phosphate transferase: wecA (CGUA_05485).
2) GlcNAc-pyrophosphoryldecaprenol + dTDP-L-rhamnose => Rhamnosyl-N-acetyl-glucosaminyl-decaprenyl diphosphate. dTDP-L-rhamnose + GlcNAc-pyrophosphoryldecaprenol <=> dTDP + Rhamnosyl-N-acetyl-glucosaminyl-decaprenyl diphosphate (R12077, EC 2.4.1.289). Catalysed by N-acetylglucosaminyl-diphospho-decaprenol L-rhamnosyltransferase: wbbL (CGUA_03330).
3) Rhamnosyl-N-acetyl-glucosaminyl-decaprenyl diphosphate + UDP-alpha-D-galactofuranose => Glycolipid 3. UDP-alpha-D-galactofuranose + Rhamnosyl-N-acetyl-glucosaminyl-decaprenyl diphosphate <=> UDP + Glycolipid 3 (R12078, EC 2.4.1.287). Catalysed by rhamnopyranosyl-N-acetylglucosaminyl-diphospho-decaprenol beta-1,3/1,4-galactofuranosyltransferase: glfT1 (CGUA_00755).
4) Glycolipid 3 => Glycolipid 4. UDP-alpha-D-galactofuranose + Glycolipid 3 <=> UDP + Glycolipid 4 (R12079, EC 2.4.1.287). Catalysed by rhamnopyranosyl-N-acetylglucosaminyl-diphospho-decaprenol beta-1,3/1,4-galactofuranosyltransferase: glfT1.
5) Glycolipid 4 => Glycolipid 5. UDP-alpha-D-galactofuranose + Glycolipid 4 <=> UDP + Glycolipid 5 (R12080, EC 2.4.1.288). Catalysed by galactofuranosylgalactofuranosylrhamnosyl-N-acetylglucosaminyl-diphospho-decaprenol beta-1,5/1,6-galactofuranosyltransferase: glfT2 (CGUA_12415).

[Further reactions]
* AGP + Trehalose monomycolate => mAGP. Trehalose monomycolate + AGP <=> alpha,alpha-Trehalose + mAGP (R13278, EC 2.3.1.-). Catalysed by diacylglycerol O-acyltransferase / trehalose O-mycolyltransferase / mycolyltransferase Ag85: fbpB (CGUA_12395).

[Other genes on the map]
* aftA (CGUA_00710): Arabinofuranosyltransferase AftA [K13686; EC 2.4.2.46]
* CGUA_12400: hypothetical protein [K13687; EC 2.4.2.-]
* CGUA_07405: Alpha-(1->3)-arabinofuranosyltransferase [K16647; EC 2.4.2.47]
* aftD (CGUA_12270): Alpha-(1->3)-arabinofuranosyltransferase [K16648; EC 2.4.2.-]
* lytR (CGUA_03325): Transcriptional regulator LytR [K27775]

[Modules complete in this genome]
* Galactofuranan biosynthesis, decaprenyl phosphate + UDP-GlcNAc (+ dTDP-Rha/UDP-Galf) => GL-5 (M00888)
